7-cyano-7-deazaguanine biosynthesis in Terribacillus halophilus

Class: Purine metabolism. Proteins placed by automatic annotation (unreviewed entries).

Member: 6-carboxytetrahydropterin synthase (EC 4.1.2.50). Genes: SAMN05421663_106174 (A0A1G6RSL8)
  7,8-dihydroneopterin 3'-triphosphate + H2O = 6-carboxy-5,6,7,8-tetrahydropterin + triphosphate + acetaldehyde + 2 H(+) [RHEA:27966]
Member: 7-carboxy-7-deazaguanine synthase (EC 4.3.99.3). Genes: queE (SAMN05421663_106175, A0A1G6RU20)
  6-carboxy-5,6,7,8-tetrahydropterin + H(+) = 7-carboxy-7-carbaguanine + NH4(+) [RHEA:27974]
Member: 7-cyano-7-deazaguanine synthase (EC 6.3.4.20). Genes: queC (SAMN05421663_106173, A0A1G6RTU9)
  7-carboxy-7-carbaguanine + NH4(+) + 2 ATP = 7-cyano-7-carbaguanine + 2 AMP + 2 diphosphate + 2 H(+) [RHEA:27982]
